Glycosphingolipid biosynthesis - ganglio series - Kwoniella newhampshirensis
KEGG pathway kne00604
Organism: Kwoniella newhampshirensis (Eukaryotes > Fungi > Basidiomycetes > Tremellomycetes)
Genes are placed on KEGG's reference pathway by orthology. The organism may not use every step.
Class: Metabolism > Glycan biosynthesis and metabolism

Reactions
  GM2 => GM3. GM2 + H2O <=> GM3 + N-Acetyl-D-galactosamine (R06004, EC 3.2.1.52). Catalysed by hexosaminidase: IAR55_007053 (92184311).

Other genes on the map
  IAR55_002546 (92179804): MFS transporter, PAT family, solute carrier family 33 (acetyl-CoA transportor), member 1 [K03372; EC 2.3.1.-]
